Organism: Maribacter spongiicola. Proteins placed by automatic annotation (unreviewed entries).

Member: 3-deoxy-8-phosphooctulonate synthase (EC 2.5.1.55). Genes: CLV90_1218 (A0A4R7K774)
  D-arabinose 5-phosphate + phosphoenolpyruvate + H2O = 3-deoxy-alpha-D-manno-2-octulosonate-8-phosphate + phosphate [RHEA:14053]

Pathway: lipopolysaccharide biosynthesis (bacterial outer membrane biogenesis) in Maribacter spongiicola.
